Selenocompound metabolism - Thermoanaerobacter pseudethanolicus
KEGG pathway tpd00450
Organism: Thermoanaerobacter pseudethanolicus (Prokaryotes > Bacteria > Clostridia > Thermoanaerobacter)
Derived from the reference map by orthology, which does not show that the pathway is active here.
Class: Metabolism > Metabolism of other amino acids

[Reactions]
- L-Selenocysteine => L-Alanine + Hydrogen selenide. L-Selenocysteine + Reduced acceptor <=> Hydrogen selenide + L-Alanine + Acceptor (R03599, EC 4.4.1.16). Catalysed by cysteine desulfurase / selenocysteine lyase: Teth39_0119, Teth39_1911.
- Selenohomocysteine => L-Selenomethionine. Selenohomocysteine + 5-Methyltetrahydropteroyltri-L-glutamate <=> L-Selenomethionine + Tetrahydropteroyltri-L-glutamate (R09365, EC 2.1.1.13). Catalysed by 5-methyltetrahydrofolate--homocysteine methyltransferase: Teth39_0697.
- L-Selenomethionine => Methaneselenol. L-Selenomethionine + H2O <=> Methaneselenol + Ammonia + 2-Oxobutanoate (R04770, EC 4.4.1.11). Catalysed by methionine-gamma-lyase: Teth39_0884.
- L-Selenomethionine => Selenomethionyl-tRNA(Met). ATP + L-Selenomethionine + tRNA(Met) <=> AMP + Diphosphate + Selenomethionyl-tRNA(Met) (R04773, EC 6.1.1.10). Catalysed by methionyl-tRNA synthetase: Teth39_2137.
- Selenite => Hydrogen selenide. Hydrogen selenide + 3 NADP+ + 3 H2O <=> Selenite + 3 NADPH + 5 H+ (R03596, EC 1.8.1.9). Catalysed by thioredoxin reductase (NADPH): Teth39_0445, Teth39_2155.
- Methylselenic acid => Methaneselenol. 2 NADPH + 2 H+ + Methylselenic acid <=> 2 NADP+ + 2 H2O + Methaneselenol (R09372, EC 1.8.1.9). Catalysed by thioredoxin reductase (NADPH): Teth39_0445, Teth39_2155.
